1737.6 (emmamglass/ProbioticsAndWomensHealth): Arginine and proline metabolism
Organism: Paraclostridium tenue
24 reactions and 40 genes.
The model file names no subsystems; reactions are grouped by the subsystem or pathway that their identifiers have in BiGG, VMH, KEGG or MetaCyc, so a group may be only a fragment of its pathway.
Identifiers like psor:RSJ16_01125 are KEGG genes, often of other species, which seem to stand in for this genome's matching genes.

reaction | equation | compartment | EC | gene rule | PMID
rxn32253_c: L-erythro-4-Hydroxyglutamate:2-oxoglutarate aminotransferase | (2S,4R)-2-amino-4-hydroxypentanedioate + 2-Oxoglutarate <-> (2R)-2-hydroxy-4-oxopentanedioate + L-Glutamate | cytosol | 2.6.1.1, 2.6.1.23 | psor:RSJ16_01125 or psor:RSJ16_13295 or psor:RSJ16_00995 or psor:RSJ16_10950 | -
rxn33610_c: Amino-Acid N-Acetyltransferase | Acetyl-CoA + L-Glutamate -> N-Acetyl-L-glutamate + CoA + H+ | cytosol | 2.3.1.1 | dsy:DSY1415 | -
rxn15368_c: 5-Aminopentanoate:lipoate oxidoreductase (cyclizing) | (R)-Lipoic acid + 5-Aminopentanoate <-> D-Proline + Dihydrolipoate | cytosol | 1.21.4.1 | piv:NCTC13079_00347 or vao:FA707_05395 or cdf:CD630_32410 or ccha:ELD05_12230 or psor:RSJ16_01990 or toc:Toce_1679 | -
rxn05124_c: rxn05124 | gamma-L-Glutamylputrescine + H2O + O2 -> gamma-glutamyl-gamma-butyraldehyde + NH3 + H2O2 | cytosol | 1.4.3.-, 1.4.3.M3 | bac:BamMC406_5161 or btt:HD73_0482 | -
rxn35371_c: ARGDC | L-Arginine + H+ <-> CO2 + Agmatine | cytosol | 4.1.1.19 | psor:RSJ16_04525 or psor:RSJ16_01090 | -
rxn33452_c: Agmatinase | Agmatine + H2O -> Urea + Putrescine | cytosol | 3.5.3.11 | psor:RSJ16_04540 | -
rxn31988_c: ARGINASE-RXN | H2O + L-Arginine <-> Ornithine + Urea | cytosol | 3.5.3.1 | psor:RSJ16_03015 | -
rxn00471_c: L-Ornithine Ammonia-Lyase (Cyclizing; L-Proline-Forming) | Ornithine -> L-Proline + NH3 | cytosol | 4.3.1.12 | seqo:SE1039_03190 | -
rxn00933_c: Proline Racemase | L-Proline -> D-Proline | cytosol | 5.1.1.4 | psor:RSJ16_02015 or hdi:HDIA_0807 or apra:G3A50_21160 | -
rxn38909_c: 1-pyrroline-5-carboxylate reductase | NADP + L-Proline <-> 1-Pyrroline-5-carboxylate + NADPH + 2 H+ | cytosol | 1.5.1.2 | psor:RSJ16_12035 or tphg:FUT81_06700 | -
rxn38910_c: 1-pyrroline-5-carboxylate reductase | NAD + L-Proline <-> NADH + 2 H+ + 1-Pyrroline-5-carboxylate | cytosol | 1.5.1.2 | psor:RSJ16_12035 or tphg:FUT81_06700 | -
rxn28051_c: Carbamoyl-phosphate:L-ornithine carbamoyltransferase | Ornithine + Carbamoylphosphate -> Citrulline + Phosphate + H+ | cytosol | 2.1.3.3 | rgn:RGna_12855 or psor:RSJ16_04490 | -
rxn31977_c: Ornithine Decarboxylase | Ornithine + H+ -> CO2 + Putrescine | cytosol | 4.1.1.17 | nsh:GXM_10276 | -
rxn00855_c: Acetyl-Coa:Putrescine N-Acetyltransferase | Putrescine + Acetyl-CoA -> N-Acetylputrescine + CoA + H+ | cytosol | 2.3.1.57 | cad:Curi_c28520 or psor:RSJ16_08210 or kol:Kole_1186 or fno:Fnod_1206 or fin:KQS_03585 | -
rxn38142_c: 4-Guanidinobutanamide amidohydrolase | 4-Guanidinobutanamide + H2O -> 4-Guanidinobutanoate + NH3 | cytosol | 3.5.1.4 | lagg:B0E33_10030 or vei:Veis_0353 | -
rxn00002_c: Urea-1-carboxylate amidohydrolase | Allophanate + H2O + 3 H+ -> 2 CO2 + 2 NH3 | cytosol | 3.5.1.54 | ndp:E2C04_14660 | -
rxn01374_c: Creatinine amidohydrolase | Creatinine + H2O <-> Creatine | cytosol | 3.5.2.10 | crs:FQB35_12790 or psor:RSJ16_06105 | -
rxn02090_c: Creatinine iminohydrolase | H2O + H+ + Creatinine <-> N-Methylhydantoin + NH3 | cytosol | 3.5.4.1, 3.5.4.21 | psor:RSJ16_06110 or loki:Lokiarch_40350 | -
rxn33448_c: ARGININE-DEIMINASE-RXN | H2O + L-Arginine -> NH3 + Citrulline | cytosol | 3.5.3.6 | psor:RSJ16_04485 | -
rxn30397_c: HPROa | trans-4-Hydroxy-L-proline + NAD <-> 3-Hydroxy-L-1-pyrroline-5-carboxylate + NADH + 2 H+ | cytosol | 1.5.1.2 | psor:RSJ16_12035 or tphg:FUT81_06700 | -
rxn30398_c: L-hydroxyproline dehydrogenase (NADP) | NADP + trans-4-Hydroxy-L-proline <-> NADPH + 2 H+ + 3-Hydroxy-L-1-pyrroline-5-carboxylate | cytosol | 1.5.1.2 | psor:RSJ16_12035 or tphg:FUT81_06700 | -
rxn33696_c: N4-Acetylaminobutanal:NAD+ oxidoreductase | N4-Acetylaminobutanal + H2O + NAD <-> 4-Acetamidobutanoate + NADH + 2 H+ | cytosol | 1.2.1.3 | psor:RSJ16_04475 | -
rxn33132_c: 4-Aminobutyraldehyde:NAD+ oxidoreductase | 4-Aminobutanal + H2O + NADP <-> NADPH + 2 H+ + GABA | cytosol | 1.2.1.3 | psor:RSJ16_04475 | -
rxn30209_c: 1-pyrroline dehydrogenase | H2O + NAD + 4-Aminobutanal <-> NADH + 2 H+ + GABA | cytosol | 1.2.1.-, 1.2.1.19, 1.2.1.3 | psor:RSJ16_04475 | -